NAD(+) biosynthesis in Paraliobacillus ryukyuensis

Class: Cofactor biosynthesis. Proteins placed by automatic annotation (unreviewed entries).

Sub-pathway: iminoaspartate from L-aspartate (oxidase route)
Step 1 of 1: L-aspartate oxidase (EC 1.4.3.16). Genes: DES48_1163 (A0A366DS93)
  L-aspartate + O2 = iminosuccinate + H2O2 [RHEA:25876]

Sub-pathway: nicotinate D-ribonucleotide from nicotinate
Step 1 of 1: nicotinate phosphoribosyltransferase (EC 6.3.4.21); nicotinate-nucleotide diphosphorylase (carboxylating) (EC 2.4.2.19). Genes: DES48_10423 (A0A366EBD5)
  5-phospho-alpha-D-ribose 1-diphosphate + nicotinate + ATP + H2O = nicotinate beta-D-ribonucleotide + ADP + phosphate + diphosphate [RHEA:36163]
  nicotinate beta-D-ribonucleotide + CO2 + diphosphate = quinolinate + 5-phospho-alpha-D-ribose 1-diphosphate + 2 H(+) [RHEA:12733]

Sub-pathway: quinolinate from iminoaspartate
Step 1 of 1: quinolinate synthase (EC 2.5.1.72). Genes: nadA (DES48_1161, A0A366DPR9)
  iminosuccinate + dihydroxyacetone phosphate = quinolinate + phosphate + 2 H2O + H(+) [RHEA:25888]

Sub-pathway: nicotinate D-ribonucleotide from quinolinate
Step 1 of 1: nicotinate-nucleotide diphosphorylase (carboxylating) (EC 2.4.2.19). Genes: DES48_1162 (A0A366DPQ8)
  nicotinate beta-D-ribonucleotide + CO2 + diphosphate = quinolinate + 5-phospho-alpha-D-ribose 1-diphosphate + 2 H(+) [RHEA:12733]

Sub-pathway: deamido-NAD(+) from nicotinate D-ribonucleotide
Step 1 of 1: nicotinate-nucleotide adenylyltransferase (EC 2.7.7.18). Genes: nadD (DES48_10157, A0A366EG75)
  nicotinate beta-D-ribonucleotide + ATP + H(+) = deamido-NAD(+) + diphosphate [RHEA:22860]

Sub-pathway: NAD(+) from deamido-NAD(+) (ammonia route)
Step 1 of 1: NAD(+) synthase (EC 6.3.1.5). Genes: nadE (DES48_1013, A0A366EH05)
  deamido-NAD(+) + NH4(+) + ATP = AMP + diphosphate + NAD(+) + H(+) [RHEA:21188]
